Organism: Daucus carota
Source: MapMan bin assignment (PLAZA 5.0)

Genes assigned to this bin (2):
- DCAR_003071
- DCAR_006879

MapMan bin: Protein modification > phosphorylation > protein kinase (Aurora)
Identifier: 18.4.7
Parent bin: Protein modification > phosphorylation
